Organism: Chlamydomonas reinhardtii
Source: MapMan bin assignment (PLAZA 5.0)

Genes assigned to this bin (2):
- CHLRE_06g262900v5 (uncharacterized protein)
- CHLRE_12g553250v5 (uncharacterized protein)

MapMan bin: Carbohydrate metabolism > plastidial glycolysis > ATP-dependent phosphofructokinase
Identifier: 3.12.1
Parent bin: Carbohydrate metabolism > plastidial glycolysis
